MapMan bin: Nutrient uptake > metal homeostasis > iron > chelation-based strategy uptake > ferric cation-chelator transporter (YSL)
Species: Schrenkiella parvula
Database: MapMan bin assignment (PLAZA 5.0)
Identifier: 25.4.2.2.2
Parent bin: Nutrient uptake > metal homeostasis > iron > chelation-based strategy uptake

Genes assigned to this bin (8):
- Sp7g00910
- Sp7g22080
- Sp2g22950
- Sp5g20690
- Sp3g15780
- Sp1g35320
- Sp6g15690
- Sp2g16140
